# Coenzyme metabolism > prenylquinone biosynthesis

Organism: Zea mays
Source: MapMan bin assignment (PLAZA 5.0)

Coenzyme metabolism > prenylquinone biosynthesis > 4-hydroxybenzoate biosynthesis (5):
LOC100191997, LOC103653401, LOC103653944, LOC542166, Zm00001eb389420

Coenzyme metabolism > prenylquinone biosynthesis > solanesyl diphosphate synthase activities (3):
- LOC100279314 (decaprenyl-diphosphate synthase subunit 1)
- LOC100282721 (prenyl transferase)
- LOC103626280 (solanesyl-diphosphate synthase 1, mitochondrial)

Coenzyme metabolism > prenylquinone biosynthesis > ubiquinone biosynthesis (10):
- LOC100272292 (Ubiquinone biosynthesis O-methyltransferase mitochondrial)
- LOC100282174 (para-hydroxybenzoate--polyprenyltransferase)
- LOC100382613 (uncharacterized LOC100382613)
- LOC100383639 (ubiquinone biosynthesis methyltransferase COQ5)
- LOC103636258 (2-methoxy-6-polyprenyl-1,4-benzoquinol methylase, mitochondrial)
- LOC109941453 (ubiquinone biosynthesis O-methyltransferase, mitochondrial)
- LOC109941456 (ubiquinone biosynthesis O-methyltransferase, mitochondrial)
- LOC109941457 (ubiquinone biosynthesis O-methyltransferase, mitochondrial)
- Zm00001eb348030
- Zm00001eb348180

Coenzyme metabolism > prenylquinone biosynthesis > plastoquinone biosynthesis (2):
LOC100284931, LOC100280305

Coenzyme metabolism > prenylquinone biosynthesis > accessory protein activities (3):
LOC103635101, LOC100283077, LOC100283539

Identifier: 7.8
Parent bin: Coenzyme metabolism
Child terms with annotated genes: Coenzyme metabolism > prenylquinone biosynthesis > 4-hydroxybenzoate biosynthesis (5); Coenzyme metabolism > prenylquinone biosynthesis > solanesyl diphosphate synthase activities (3); Coenzyme metabolism > prenylquinone biosynthesis > ubiquinone biosynthesis (10); Coenzyme metabolism > prenylquinone biosynthesis > plastoquinone biosynthesis (2); Coenzyme metabolism > prenylquinone biosynthesis > accessory protein activities (3)
